# Methane metabolism - Granulibacter bethesdensis NIH3.1
KEGG pathway gbc00680
Organism: Granulibacter bethesdensis NIH3.1 (Prokaryotes > Bacteria > Alphaproteobacteria > Granulibacter)
Derived from the reference map by orthology, which does not show that the pathway is active here.
Class: Metabolism > Energy metabolism

[Formaldehyde assimilation, serine pathway (module M00346, complete in this genome)]
1) Glycine => L-Serine. 5,10-Methylenetetrahydrofolate + Glycine + H2O <=> Tetrahydrofolate + L-Serine (R00945, EC 2.1.2.1). Catalysed by glycine hydroxymethyltransferase: GbCGDNIH3_1008.
2) L-Serine => Hydroxypyruvate. L-Serine + Glyoxylate <=> Hydroxypyruvate + Glycine (R00588, EC 2.6.1.45). Catalysed by alanine-glyoxylate transaminase / serine-glyoxylate transaminase / serine-pyruvate transaminase: GbCGDNIH3_0048.
3) Hydroxypyruvate => D-Glycerate. D-Glycerate + NAD+ <=> Hydroxypyruvate + NADH + H+ (R01388, EC 1.1.1.29). Catalysed by glycerate dehydrogenase: GbCGDNIH3_0049.
4) D-Glycerate => 2-Phospho-D-glycerate. D-Glycerate + ATP <=> 2-Phospho-D-glycerate + ADP (R08572, EC 2.7.1.165). Catalysed by glycerate 2-kinase: GbCGDNIH3_0364.
5) 2-Phospho-D-glycerate <=> Phosphoenolpyruvate. 2-Phospho-D-glycerate <=> Phosphoenolpyruvate + H2O (R00658, EC 4.2.1.11). Catalysed by enolase 1/2/3: GbCGDNIH3_1181.
6) Phosphoenolpyruvate => Oxaloacetate. Orthophosphate + Oxaloacetate <=> H2O + Phosphoenolpyruvate + CO2 (R00345, EC 4.1.1.31). Catalysed by phosphoenolpyruvate carboxylase: GbCGDNIH3_0054, GbCGDNIH3_1334.
7) Oxaloacetate => (S)-Malate. (S)-Malate + NAD+ <=> Oxaloacetate + NADH + H+ (R00342, EC 1.1.1.37). Catalysed by malate dehydrogenase: GbCGDNIH3_2071.
8) (S)-Malate => L-Malyl-CoA. ATP + (S)-Malate + CoA <=> ADP + Orthophosphate + L-Malyl-CoA (R01256, EC 6.2.1.9). Catalysed by malate-CoA ligase subunit alpha: GbCGDNIH3_0053; malate-CoA ligase subunit beta: GbCGDNIH3_0052.
9) L-Malyl-CoA => Glyoxylate. L-Malyl-CoA <=> Acetyl-CoA + Glyoxylate (R00473, EC 4.1.3.24). Catalysed by malyl-CoA/(S)-citramalyl-CoA lyase: GbCGDNIH3_0055.
10) Glyoxylate => Glycine. Reaction R00588 (GbCGDNIH3_0048), as in step 2 of module M00346.

[Methanofuran biosynthesis (module M00935, partly present)]
1) D-Glyceraldehyde 3-phosphate => (5-Formylfuran-3-yl)methyl phosphate. (5-Formylfuran-3-yl)methyl phosphate + Orthophosphate + 2 H2O <=> 2 D-Glyceraldehyde 3-phosphate (R10935, EC 4.2.3.153). Catalysed by (5-formylfuran-3-yl)methyl phosphate synthase: GbCGDNIH3_0762.
2) (5-Formylfuran-3-yl)methyl phosphate => [5-(Aminomethyl)furan-3-yl]methyl phosphate. Reaction R11038. No gene is listed for this step.
3) [5-(Aminomethyl)furan-3-yl]methyl phosphate => [5-(Aminomethyl)furan-3-yl]methyl diphosphate. [5-(Aminomethyl)furan-3-yl]methyl phosphate + ATP <=> [5-(Aminomethyl)furan-3-yl]methyl diphosphate + ADP (R11039, EC 2.7.4.31). Catalysed by 5-(aminomethyl)-3-furanmethanol phosphate kinase: GbCGDNIH3_0763.
4) New starting compound: L-Tyrosine => Tyramine. Reaction R00736. No gene is listed for this step.
5) Tyramine => gamma-Glutamyltyramine. Reaction R10902. No gene is listed for this step.
6) [5-(Aminomethyl)furan-3-yl]methyl diphosphate + gamma-Glutamyltyramine => (4-{4-[2-(gamma-L-Glutamylamino)ethyl]phenoxymethyl}furan-2-yl)methanamine. [5-(Aminomethyl)furan-3-yl]methyl diphosphate + gamma-Glutamyltyramine <=> (4-{4-[2-(gamma-L-Glutamylamino)ethyl]phenoxymethyl}furan-2-yl)methanamine + Diphosphate (R11040, EC 2.5.1.131). Catalysed by (4-(4-[2-(gamma-L-glutamylamino)ethyl]phenoxymethyl)furan-2-yl)methanamine synthase: GbCGDNIH3_0768.

[Serine biosynthesis, glycerate-3P => serine (module M00020, partly present)]
1) 3-Phospho-D-glycerate => 3-Phosphonooxypyruvate. Reaction R01513. No gene is listed for this step.
2) 3-Phosphonooxypyruvate => O-Phospho-L-serine. O-Phospho-L-serine + 2-Oxoglutarate <=> 3-Phosphonooxypyruvate + L-Glutamate (R04173, EC 2.6.1.52). Catalysed by phosphoserine aminotransferase: GbCGDNIH3_0840.
3) O-Phospho-L-serine => L-Serine. O-Phospho-L-serine + H2O <=> L-Serine + Orthophosphate (R00582, EC 3.1.3.3). Catalysed by phosphoserine phosphatase: GbCGDNIH3_1483.

[Further reactions]
CO2 => Formylmethanofuran. Formylmethanofuran + 2 Oxidized ferredoxin + H2O <=> Methanofuran + 2 Reduced ferredoxin + CO2 + 2 H+ (R03015, EC 1.2.7.12). Catalysed by formylmethanofuran dehydrogenase subunit A: GbCGDNIH3_0779; formylmethanofuran dehydrogenase subunit B: GbCGDNIH3_0778; formylmethanofuran dehydrogenase subunit C: GbCGDNIH3_0781.
Formylmethanofuran => 5-Formyl-5,6,7,8-tetrahydromethanopterin. Formylmethanofuran + 5,6,7,8-Tetrahydromethanopterin <=> Methanofuran + 5-Formyl-5,6,7,8-tetrahydromethanopterin (R03390, EC 2.3.1.101). Catalysed by formylmethanofuran--tetrahydromethanopterin N-formyltransferase: GbCGDNIH3_0780.
5-Formyl-5,6,7,8-tetrahydromethanopterin <=> 5,10-Methenyltetrahydromethanopterin. 5,10-Methenyltetrahydromethanopterin + H2O <=> 5-Formyl-5,6,7,8-tetrahydromethanopterin + H+ (R03464, EC 3.5.4.27). Catalysed by methenyltetrahydromethanopterin cyclohydrolase: GbCGDNIH3_0773.
Acetate <=> Acetyl-CoA. ATP + Acetate + CoA <=> AMP + Diphosphate + Acetyl-CoA (R00235, EC 6.2.1.1). Catalysed by acetyl-CoA synthetase: GbCGDNIH3_0265.
(2R)-3-Sulfolactate => 3-Sulfopyruvate. (2R)-3-Sulfolactate + NAD+ <=> 3-Sulfopyruvate + NADH + H+ (R07136, EC 1.1.1.37). Catalysed by malate dehydrogenase: GbCGDNIH3_2071.
Glycerone phosphate <=> D-Fructose 1,6-bisphosphate. D-Fructose 1,6-bisphosphate <=> Glycerone phosphate + D-Glyceraldehyde 3-phosphate (R01068, EC 4.1.2.13). Catalysed by fructose-bisphosphate aldolase, class I: GbCGDNIH3_1090.
D-Fructose 1,6-bisphosphate => D-Fructose 6-phosphate. D-Fructose 1,6-bisphosphate + H2O <=> D-Fructose 6-phosphate + Orthophosphate (R00762, EC 3.1.3.11). Catalysed by fructose-1,6-bisphosphatase II / sedoheptulose-1,7-bisphosphatase: GbCGDNIH3_1399.
Methanol => Formaldehyde. Methanol + 2 Ferricytochrome cL <=> Formaldehyde + 2 Ferrocytochrome cL + 2 H+ (R01146, EC 1.1.2.10, 1.1.2.7). Catalysed by methanol dehydrogenase (cytochrome c) subunit 1: GbCGDNIH3_0344; methanol dehydrogenase (cytochrome c) subunit 2: GbCGDNIH3_0347; lanthanide-dependent methanol dehydrogenase: GbCGDNIH3_0122, GbCGDNIH3_0651, GbCGDNIH3_1922.
L-Serine => 5,10-Methylenetetrahydromethanopterin. L-Serine + 5,6,7,8-Tetrahydromethanopterin <=> 5,10-Methylenetetrahydromethanopterin + Glycine + H2O (R09099, EC 2.1.2.1). Catalysed by glycine hydroxymethyltransferase: GbCGDNIH3_1008.
5,10-Methylenetetrahydromethanopterin => 5,10-Methenyltetrahydromethanopterin. 5,10-Methylenetetrahydromethanopterin + NADP+ <=> 5,10-Methenyltetrahydromethanopterin + NADPH (R08059, EC 1.5.1.-). Catalysed by methylenetetrahydrofolate/methylenetetrahydromethanopterin dehydrogenase (NADP+): GbCGDNIH3_0050; methylene-tetrahydromethanopterin dehydrogenase: GbCGDNIH3_0775.
2-Phospho-D-glycerate <=> 3-Phospho-D-glycerate (R01518, EC 5.4.2.11, 5.4.2.12). Catalysed by 2,3-bisphosphoglycerate-independent phosphoglycerate mutase: GbCGDNIH3_1712; 2,3-bisphosphoglycerate-dependent phosphoglycerate mutase: GbCGDNIH3_2315.
Formate => CO2. Formate + NAD+ <=> H+ + CO2 + NADH (R00519, EC 1.17.1.9). Catalysed by formate dehydrogenase major subunit: GbCGDNIH3_1934; formate dehydrogenase iron-sulfur subunit: GbCGDNIH3_1933; formate dehydrogenase subunit delta: GbCGDNIH3_1936; formate dehydrogenase subunit gamma: GbCGDNIH3_1932.
Formylmethanofuran => Formate. Formylmethanofuran + H2O <=> Formate + Methanofuran (R08060, EC 1.2.7.12). Catalysed by formylmethanofuran dehydrogenase subunit A: GbCGDNIH3_0779; formylmethanofuran dehydrogenase subunit B: GbCGDNIH3_0778; formylmethanofuran dehydrogenase subunit C: GbCGDNIH3_0781.
5,6,7,8-Tetrahydromethanopterin + Formaldehyde => 5,10-Methylenetetrahydromethanopterin. 5,6,7,8-Tetrahydromethanopterin + Formaldehyde <=> 5,10-Methylenetetrahydromethanopterin + H2O (R08058, EC 4.2.1.147). Catalysed by 5,6,7,8-tetrahydromethanopterin hydro-lyase: GbCGDNIH3_0524, GbCGDNIH3_0770.
Methylamine => N-Methyl-L-glutamate. Methylamine + L-Glutamate <=> Ammonia + N-Methyl-L-glutamate (R01586, EC 2.1.1.21). Catalysed by methylamine---glutamate N-methyltransferase subunit A: GbCGDNIH3_2113; methylamine---glutamate N-methyltransferase subunit B: GbCGDNIH3_2112; methylamine---glutamate N-methyltransferase subunit C: GbCGDNIH3_2111.
N-Methyl-L-glutamate => Formaldehyde. N-Methyl-L-glutamate + Acceptor + H2O <=> L-Glutamate + Formaldehyde + Reduced acceptor (R00609, EC 1.5.99.5). Catalysed by methylglutamate dehydrogenase subunit A: GbCGDNIH3_0177; methylglutamate dehydrogenase subunit B: GbCGDNIH3_0175; methylglutamate dehydrogenase subunit C: GbCGDNIH3_0174; methylglutamate dehydrogenase subunit D: GbCGDNIH3_0173.
Trimethylamine => Trimethylamine N-oxide. Trimethylamine + NADPH + H+ + Oxygen <=> Trimethylamine N-oxide + NADP+ + H2O (R05623, EC 1.14.13.148). Catalysed by trimethylamine monooxygenase: GbCGDNIH3_1825.
Trimethylamine N-oxide => Dimethylamine. Trimethylamine N-oxide <=> Dimethylamine + Formaldehyde (R02512, EC 4.1.2.32). Catalysed by trimethylamine-oxide aldolase: GbCGDNIH3_1824.

[Other genes on the map]
GbCGDNIH3_0345: MoxJ protein precursor [K16254]
GbCGDNIH3_0346: Cytochrome c-L precursor [K16255]
GbCGDNIH3_0350: putative secreted protein [K16256]
GbCGDNIH3_0351: Hypothetical protein [K16257]
GbCGDNIH3_0352: Hypothetical protein [K16258]
GbCGDNIH3_0353: Hypothetical protein [K16259]

[Modules complete in this genome]
Formaldehyde assimilation, serine pathway (M00346)
